Organism: Aquariibacter albus. Proteins placed by automatic annotation (unreviewed entries).

Sub-pathway: L-glutamate from L-proline
Step 2 of 2: L-glutamate gamma-semialdehyde dehydrogenase (EC 1.2.1.88); proline dehydrogenase (EC 1.5.5.2). Genes: putA (H4F90_13380, A0A839HU49)
  L-glutamate 5-semialdehyde + NAD(+) + H2O = L-glutamate + NADH + 2 H(+) [RHEA:30235]
  L-proline + a quinone = (S)-1-pyrroline-5-carboxylate + a quinol + H(+) [RHEA:23784]

Pathway: L-proline degradation into L-glutamate (amino-acid degradation) in Aquariibacter albus.
